Biotin metabolism in Brucella oryzae
Subsystem of 335286.3 (emmamglass/ProbioticsAndWomensHealth), a genome-scale metabolic model of Brucella oryzae. It holds 7 reactions and 12 genes.
The model file names no subsystems; reactions are grouped by the subsystem or pathway that their identifiers have in BiGG, VMH, KEGG or MetaCyc, so a group may be only a fragment of its pathway.
Identifiers like ipo:Ilyop_0229 are KEGG genes, often of other species, which seem to stand in for this genome's matching genes.

1. S-Adenosyl-L-Methionine:Malonyl-Coa O-Methyltransferase, EC 2.1.1.197
   S-Adenosyl-L-methionine + Malonyl-CoA <=> Malonyl-CoA methyl ester + S-Adenosyl-homocysteine  (cytosol)
   Genes: ipo:Ilyop_0229 or psuw:WQ53_08655 or sva:SVA_0452 or vpk:M636_16205

2. Biotin:CoA ligase (AMP-forming), EC 6.2.1.11, 6.3.4.10, 6.3.4.11
   BIOT + ATP => Biotinyl-5-AMP + PPi  (cytosol)
   Genes: bms:BR0816 or dga:DEGR_01000 or wci:WS105_0555

3. Biotinyl-5'-AMP:apo-[carboxylase] ligase (AMP-forming), EC 6.3.4.10, 6.3.4.11, 6.3.4.15
   Apo-[carboxylase] + Biotinyl-5-AMP <=> AMP + 2 H+ + Holo-[carboxylase]  (cytosol)
   Genes: bms:BR0816 or dga:DEGR_01000 or wci:WS105_0555

4. Pimelyl-[Acyl-Carrier Protein] Methyl Ester Hydrolase, EC 3.1.1.85
   O-[S-(6-methoxycarbonylhexanoyl)pantetheine-4'-phosphoryl]-L-serine(1-) residue + H2O <=> 7-Hydroxy-7-oxoheptanoyl-[acyl-carrier protein] + Methanol  (cytosol)
   Genes: des:DSOUD_1424

5. 6-Carboxyhexanoyl-Coa:L-Alanine C-Carboxyhexanoyltransferase (Decarboxylating), EC 2.3.1.47
   Pimeloyl-CoA + L-Alanine + H+ <=> 8-Amino-7-oxononanoate + CoA + CO2  (cytosol)
   Genes: oan:Oant_2822

6. 7,8-diaminonanoate transaminase, EC 2.6.1.62
   8-Amino-7-oxononanoate + S-Adenosyl-L-methionine <=> 7-8-Diaminononanoate + S-Adenosyl-4-methylthio-2-oxobutanoate  (cytosol)
   Genes: oan:Oant_2820

7. 7,8-Diaminononanoate:carbon-dioxide cyclo-ligase, EC 6.3.3.3
   ATP + CO2 + 7-8-Diaminononanoate => Dethiobiotin + ADP + Phosphate + 3 H+  (cytosol)
   Genes: oan:Oant_2821 or sgl:SG1466